L-tryptophan degradation via kynurenine pathway in Ophiocordyceps camponoti-rufipedis

Class: Amino-acid degradation. Proteins placed by automatic annotation (unreviewed entries).

Sub-pathway: L-kynurenine from L-tryptophan
Step 2 of 2: arylformamidase (EC 3.5.1.9). Genes: CDD80_6513 (A0A2C5YLW9), CDD80_6377 (A0A2C5YMB3)
  N-formyl-L-kynurenine + H2O = L-kynurenine + formate + H(+) [RHEA:13009]
